Cellular respiration > oxidative phosphorylation > NADH dehydrogenase complex > assembly > assembly factor (CIAF1)
Davidia involucrata, MapMan bin assignment (PLAZA 5.0)

Identifier: 2.4.1.5.1
Parent bin: Cellular respiration > oxidative phosphorylation > NADH dehydrogenase complex > assembly

Genes assigned to this bin (1):
- Dinv18455
